Aquibium oceanicum B7

Carbohydrate-active enzymes of this genome, by CAZy family (locus or protein name [GenBank protein]).
Taxonomy ID: 1670800
Lineage: cellular organisms; Bacteria; Pseudomonadati; Pseudomonadota; Alphaproteobacteria; Hyphomicrobiales; Phyllobacteriaceae; Aquibium
Glycoside Hydrolases (GH) in 32 proteins; GlycosylTransferases (GT) in 39 proteins; Carbohydrate Esterases (CE) in 3 proteins; Carbohydrate-Binding Modules (CBM) in 10 proteins

GH3
  BSQ44_13345 [APH72239.1]
GH5
  BSQ44_24925 [APH74824.1]
GH13
  BSQ44_02770 [APH70420.1]
  BSQ44_03170 [APH70494.1]
  BSQ44_03175 [APH70495.1]
  BSQ44_02380 [APH70355.1]
  BSQ44_16530 [APH72791.1]
  BSQ44_02765 [APH74363.1]
GH15
  BSQ44_02865 [APH70439.1]
GH23
  BSQ44_13740 [APH74597.1]
  BSQ44_16480 [APH72782.1]
  BSQ44_25050 [APH74828.1]
  BSQ44_25790 [APH74976.1]
  BSQ44_25770 [APH74905.1]
  BSQ44_10165 [APH71690.1]
GH25
  BSQ44_11530 [APH71920.1]
  BSQ44_16550 [APH72794.1]
GH31
  BSQ44_22715 [APH73879.1]
GH43+CBM91
  BSQ44_05155 [APH70833.1]
GH77
  BSQ44_02385 [APH70356.1]
GH102
  BSQ44_01960 [APH70283.1]
GH103
  BSQ44_00430 [APH70014.1]
  BSQ44_21780 [APH73717.1]
  BSQ44_04970 [APH70805.1]
GH186
  BSQ44_19775 [APH73364.1]
GH188
  BSQ44_17360 [APH72936.1]
GHnc
  BSQ44_21345 [APH73640.1]
  BSQ44_17890 [APH73031.1]
GT1
  BSQ44_21090 [APH74741.1]
  BSQ44_21080 [APH73590.1]
GT2
  BSQ44_01265 [APH70161.1]
  BSQ44_19780 [APH73365.1]
  BSQ44_07160 [APH71175.1]
  BSQ44_19585 [APH73329.1]
  BSQ44_17425 [APH72947.1]
  BSQ44_17520 [APH72962.1]
  BSQ44_15020 [APH72523.1]
  BSQ44_18110 [APH73069.1]
  BSQ44_20250 (fragment) [APH73440.1]
  BSQ44_20285 (fragment) [APH73447.1]
GT2+GT4+GT4
  BSQ44_10885 [APH71819.1]
GT4
  BSQ44_15845 [APH72669.1]
  BSQ44_10975 [APH71834.1]
  BSQ44_21085 [APH73591.1]
  BSQ44_18115 [APH73070.1]
  BSQ44_18120 [APH73071.1]
  BSQ44_21095 [APH73592.1]
GT4+GT2+GT4
  BSQ44_15370 [APH72584.1]
GT5
  BSQ44_08500 [APH71402.1]
GT8
  BSQ44_18215 [APH73089.1]
GT19
  BSQ44_14720 [APH72472.1]
GT20
  BSQ44_02745 [APH70416.1]
GT26
  BSQ44_19575 [APH73327.1]
GT28
  BSQ44_16410 [APH72770.1]
GT30
  BSQ44_18975 [APH73222.1]
GT35
  BSQ44_08490 [APH71400.1]
GT51
  BSQ44_09160 [APH71522.1]
  BSQ44_05515 [APH70895.1]
  BSQ44_25065 [APH74269.1]
  BSQ44_11790 [APH71968.1]
  BSQ44_18005 [APH73050.1]
GT81
  BSQ44_16520 (fragment) [APH72789.1]
GT119
  BSQ44_16415 [APH72771.1]
GT121
  BSQ44_14285 [APH72396.1]
GTnc
  BSQ44_13935 [APH72337.1]
CE4
  BSQ44_16060 [APH72705.1]
  BSQ44_22540 [APH73849.1]
CE11
  BSQ44_16375 [APH74652.1]
CBM13
  BSQ44_06870 [APH71123.1]
CBM48+GH13
  BSQ44_02775 [APH70421.1]
  BSQ44_02785 [APH70423.1]
  BSQ44_02780 [APH70422.1]
  BSQ44_08510 [APH71404.1]
CBM50
  BSQ44_10450 [APH71741.1]
  BSQ44_14125 [APH72369.1]
  BSQ44_07120 [APH71168.1]
CBM50+CBM50
  BSQ44_14360 [APH72408.1]